Nitrogen metabolism in Aspergillus tanneri

Class: Energy metabolism. Proteins placed by automatic annotation (unreviewed entries).

Member: glutamate synthase (NADH) (EC 1.4.1.14). Genes: EYZ11_004394 (A0A4S3JL79)
  2 L-glutamate + NAD(+) = L-glutamine + 2-oxoglutarate + NADH + H(+) [RHEA:13753]
